Organism: Teredinibacter turnerae T7901. Proteins placed by automatic annotation (unreviewed entries).

Sub-pathway: 2-hydroxy-3-oxobutyl phosphate from D-ribulose 5-phosphate
Step 1 of 1: 3,4-dihydroxy-2-butanone-4-phosphate synthase (EC 4.1.99.12). Genes: ribAB (TERTU_3702, C5BS86)
  D-ribulose 5-phosphate = (2S)-2-hydroxy-3-oxobutyl phosphate + formate + H(+) [RHEA:18457]

Sub-pathway: 5-amino-6-(D-ribitylamino)uracil from GTP
Step 2 of 4: diaminohydroxyphosphoribosylaminopyrimidine deaminase (EC 3.5.4.26); 5-amino-6-(5-phosphoribosylamino)uracil reductase (EC 1.1.1.193). Genes: ribD (TERTU_3704, C5BS88)
  2,5-diamino-6-hydroxy-4-(5-phosphoribosylamino)-pyrimidine + H2O + H(+) = 5-amino-6-(5-phospho-D-ribosylamino)uracil + NH4(+) [RHEA:21868]
  5-amino-6-(5-phospho-D-ribitylamino)uracil + NADP(+) = 5-amino-6-(5-phospho-D-ribosylamino)uracil + NADPH + H(+) [RHEA:17845]

Pathway: riboflavin biosynthesis (cofactor biosynthesis) in Teredinibacter turnerae T7901.
